Phenylalanine biosynthesis I

Organism: Marchantia polymorpha
Source: Plant Reactome R-MPO-1119389; GO: obsolete L-phenylalanine biosynthetic process from chorismate via phenylpyruvate (GO:0033585)

Inferred computationally, by protein orthology, from the curated rice pathway; names of forms and residue numbers follow that pathway's proteins.

Parent pathway: Amino acid biosynthesis

Steps in order:

Step 1. chorismate mutase
Equation: CRSM [plastid stroma] => prephenate [cytosol]
Catalysed by: Mp2g01030 [cytosol], chorismate mutase activity (EC 5.4.99.5)
Where:
  CRSM = chorismic acid
  prephenate = prephenic acid
Next: step 2

Step 2. prephenate dehydratase
Equation: prephenate => phenylpyruvate + H2O + CO2
Location: cytosol
Catalysed by: Homologues of chorismate mutase/prephenate dehydratase (LOC_OS07G32774.1), prephenate dehydratase activity (EC 4.2.1.51)
Where:
  phenylpyruvate = keto-phenylpyruvic acid
  Homologues of chorismate mutase/prephenate dehydratase (LOC_OS07G32774.1) = any of Mp3g23090, Mp3g23100

Participating genes (3): Mp2g01030, Mp3g23090, Mp3g23100